# Protein biosynthesis > translation elongation > eEF2 mRNA-translocation factor activity > regulatory eEF2 diphthamide-modification > diphthine methyl ester synthase (DPH5)

Organism: Tarenaya hassleriana
Source: MapMan bin assignment (PLAZA 5.0)

Genes assigned to this bin (1):
- THA.LOC104825772

Identifier: 17.5.2.2.5
Parent bin: Protein biosynthesis > translation elongation > eEF2 mRNA-translocation factor activity > regulatory eEF2 diphthamide-modification
